FMN biosynthesis in Hymenobacter chitinivorans DSM 11115

Class: Cofactor biosynthesis. Proteins placed by automatic annotation (unreviewed entries).

Sub-pathway: FMN from riboflavin (ATP route)
Step 1 of 1: riboflavin kinase (EC 2.7.1.26); FAD synthase (EC 2.7.7.2). Genes: CLV45_4700 (A0A2M9AQN8)
  riboflavin + ATP = FMN + ADP + H(+) [RHEA:14357]
  FMN + ATP + H(+) = FAD + diphosphate [RHEA:17237]
